L-arginine degradation via AST pathway in Photorhabdus stackebrandtii

Class: Amino-acid degradation. Proteins placed by automatic annotation (unreviewed entries).

Sub-pathway: L-glutamate and succinate from L-arginine
Step 2 of 5: N-succinylarginine dihydrolase (EC 3.5.3.23). Genes: astB (C5470_12785, A0A7X5TM01)
  N(2)-succinyl-L-arginine + 2 H2O + 2 H(+) = N(2)-succinyl-L-ornithine + 2 NH4(+) + CO2 [RHEA:19533]
Step 4 of 5: succinylglutamate-semialdehyde dehydrogenase (EC 1.2.1.71). Genes: astD (C5470_12780, A0A7X5TMN2)
  N-succinyl-L-glutamate 5-semialdehyde + NAD(+) + H2O = N-succinyl-L-glutamate + NADH + 2 H(+) [RHEA:10812]
Step 5 of 5: succinylglutamate desuccinylase (EC 3.5.1.96). Genes: astE (C5470_12790, A0A7X5TM90)
  N-succinyl-L-glutamate + H2O = L-glutamate + succinate [RHEA:15169]
